Reactions with no subsystem in Bacteroides acidifaciens ERR2221207
Subsystem of AGORA2 Bacteroides acidifaciens ERR2221207, a genome-scale metabolic model of Bacteroides acidifaciens ERR2221207, version 2.01. It holds 10 reactions and 1 gene.

- ADP [cytosol] + 4 H+ [periplasm] + phosphate [cytosol] -> ATP [cytosol] + H2O [cytosol] + 3 H+ [cytosol]. ATP synthase (four protons for one ATP), periplasmatic, no gene assigned.
- 2 H+ [cytosol] + 0.5 O2 [cytosol] + Ubiquinol-8 [cytosol] -> H2O [cytosol] + 2 H+ [periplasm] + Ubiquinone-8 [cytosol]. cytochrome oxidase bd (ubiquinol-8: 2 protons), periplasmatic, no gene assigned.
- Hydrogen [cytosol] + 2 H+ [cytosol] + Ubiquinone-8 [cytosol] -> 2 H+ [periplasm] + Ubiquinol-8 [cytosol]. hydrogenase (ubiquinone-8: 2 protons), periplasmatic, no gene assigned.
- H+ + NADH + Ubiquinone-8 -> NAD+ + Ubiquinol-8 in the cytosol. NADH dehydrogenase (ubiquinone-8 ) (EC 1.6.5.3), encoded by ERR2221207.contigs.RAST.CDS.2557.
- 4.5 H+ [cytosol] + NADH [cytosol] + Ubiquinone-8 [cytosol] -> 3.5 H+ [periplasm] + NAD+ [cytosol] + Ubiquinol-8 [cytosol]. NADH dehydrogenase (ubiquinone-8 & 3.5 protons), periplasmatic, no gene assigned.
- 2-Demethylmenaquinone 8 + H+ + NADH -> 2-Demethylmenaquinol 8 + NAD+ in the cytosol. NADH dehydrogenase (demethylmenaquinone-8 & 0 protons) (EC 1.6.5.3), encoded by ERR2221207.contigs.RAST.CDS.2557.
- 2 H+ [cytosol] + Nitrate [cytosol] + Ubiquinol-8 [cytosol] -> H2O [cytosol] + 2 H+ [periplasm] + Nitrite [cytosol] + Ubiquinone-8 [cytosol]. Nitrate reductase (Ubiquinol-8), periplasmatic, no gene assigned.
- 2 H+ [cytosol] + Menaquinol 8 [cytosol] + 0.5 O2 [cytosol] -> H2O [cytosol] + 2 H+ [periplasm] + Menaquinone 8 [cytosol]. cytochrome oxidase bd (menaquinol-8: 2 protons), periplasmatic, no gene assigned.
- H+ + Menaquinone 8 + NADH -> Menaquinol 8 + NAD+ in the cytosol. NADH dehydrogenase (menaquinone-8 & 0 protons) (EC 1.6.5.3), encoded by ERR2221207.contigs.RAST.CDS.2557.
- 0.0030965 10-Formyltetrahydrofolate + 0.0030965 2-Demethylmenaquinone 8 + 0.0030965 5-Methyltetrahydrofolate + 0.0030965 acyl carrier protein + 0.025011 Peptidoglycan polymer (n subunits) + 0.0030965 Adenosylcobalamin + 0.42793 L-alanine + 0.0030965 S-Adenosyl-L-methionine + 0.2467 L-arginine + 0.20083 L-asparagine + 0.20083 L-aspartate + 40.1102 ATP + 0.0030965 calcium(2+) + 0.0030965 Chloride + 0.010648 cardiolipin (tetraoctadecanoyl, n-C18:0) + 0.010648 cardiolipin (14-methyl-hexadecanoyl, anteiso-C17) + 0.010648 cardiolipin (15-methyl-hexadecanoyl, iso-C17) + 0.0030965 CoA + 0.0030965 Co2+ + 0.025011 core oligosaccharide lipid A + 0.084104 CTP + 0.0030965 Cu2+ + 0.076147 L-cysteine + 0.017311 dATP + 0.014732 dCTP + 0.014732 dGTP + DNA replication + 0.02504 dTDP-L-rhamnose + 0.017311 dTTP + 0.0030965 FAD + 0.0030965 Fe2+ + 0.0030965 Fe3+ + 0.21909 L-glutamine + 0.21909 L-glutamate + 0.50987 Glycine + 0.0030965 Reduced glutathione + 0.13541 GTP + 35.5403 H2O + 0.079264 L-histidine + 0.2418 L-isoleucine + 0.0030965 potassium + 0.02504 KDO(2)-lipid IV(A) with laurate + 0.37539 L-leucine + 0.28544 L-lysine + 0.1278 L-methionine + 0.0030965 magnesium + 0.0030965 Mn2+ + 0.0030965 Menaquinone 8 + 0.0030965 NAD+ + 0.0030965 NADP+ + 0.010648 phosphatidylethanolamine (dioctadecanoyl, n-C18:0) + 0.010648 Phosphatidylethanolamine (14-methyl-hexadecanoyl, anteiso-C17) + 0.010648 Phosphatidylethanolamine (15-methyl-hexadecanoyl, iso-C17) + 0.010648 Phosphatidylglycerol (dioctadecanoyl, n-C18:0) + 0.010648 Phosphatidylglycerol (14-methyl-hexadecanoyl, anteiso-C17) + 0.010648 Phosphatidylglycerol (15-methyl-hexadecanoyl, iso-C17) + 0.15452 L-phenylalanine + 0.0030965 Protoheme + 0.18435 L-proline + Protein biosynthesis + 0.0030965 Putrescine + 0.0030965 Pyridoxal 5-phosphate + 0.0030965 Ubiquinone-8 + 0.0030965 Riboflavin + RNA transcription + 0.17946 L-serine + 0.0030965 Siroheme + 0.0030965 sulfate + 0.0030965 Spermidine + 0.0030965 5,6,7,8-Tetrahydrofolate + 0.0030965 Thiamine diphosphate + 0.21107 L-threonine + 0.047202 L-tryptophan + 0.12068 L-tyrosine + 0.025011 Undecaprenyl diphosphate + 0.090832 UTP + 0.35223 L-valine + 0.0030965 Zinc -> 0.025011 Peptidoglycan polymer (n-1 subunits) + 40 ADP + 0.0030965 apoprotein + Produced biomass + 0.0030965 Cobinamide + 0.0030965 5,6-Dimethylbenzimidazole + 40 H+ + 39.9969 phosphate + 0.4846 Diphosphate in the cytosol. bio1, no gene assigned.